Organism: Chenopodium quinoa
Source: MapMan bin assignment (PLAZA 5.0)

Genes assigned to this bin (2):
- LOC110722769 (methionine gamma-lyase-like)
- LOC110732304 (methionine gamma-lyase-like)

MapMan bin: Amino acid metabolism > biosynthesis > aspartate family > aspartate-derived amino acids > isoleucine > methionine gamma-lyase
Identifier: 4.1.2.2.8.2
Parent bin: Amino acid metabolism > biosynthesis > aspartate family > aspartate-derived amino acids > isoleucine
